Tetrahydrofolate interconversion in Stenotrophomonas acidaminiphila

Class: One-carbon metabolism. Proteins placed by automatic annotation (unreviewed entries).

Member: glycine hydroxymethyltransferase (EC 2.1.2.1). Genes: glyA_2 (AOT14_30220, A0A0R0E0J4), glyA_1 (AOT14_16760, A0A0S1AZ16)
  (6R)-5,10-methylene-5,6,7,8-tetrahydrofolate + glycine + H2O = (6S)-5,6,7,8-tetrahydrofolate + L-serine [RHEA:15481]
Member: methylenetetrahydrofolate reductase (NADH) (EC 1.5.1.54); methylenetetrahydrofolate reductase [NAD(P)H] (EC 1.5.1.20). Genes: metF (AOT14_29860, A0A0R0E2T3)
  (6S)-5-methyl-5,6,7,8-tetrahydrofolate + NAD(+) = (6R)-5,10-methylene-5,6,7,8-tetrahydrofolate + NADH + H(+) [RHEA:19821]
Member: methylenetetrahydrofolate dehydrogenase (NADP(+)) (EC 1.5.1.5); methenyltetrahydrofolate cyclohydrolase (EC 3.5.4.9). Genes: folD (AOT14_21650, A0A0R0E554)
  (6R)-5,10-methylene-5,6,7,8-tetrahydrofolate + NADP(+) = (6R)-5,10-methenyltetrahydrofolate + NADPH [RHEA:22812]
  (6R)-5,10-methenyltetrahydrofolate + H2O = (6R)-10-formyltetrahydrofolate + H(+) [RHEA:23700]
